Reactions with no subsystem in Flavobacterium succinicans LMG 10402
Subsystem of EMBL GEMs Flavobacterium succinicans LMG 10402, a genome-scale metabolic model of Flavobacterium succinicans LMG 10402. It holds 17 reactions and 13 genes.

- Arsenate + Reduced thioredoxin → Arsenite + H2O + Oxidized thioredoxin in the cytosol. Arsenate reductase (thioredoxin) (EC 1.20.4.4), encoded by WP_024981030.1.
- 2 S-Adenosyl-L-methionine + Coproporphyrinogen III + 2 NADPH + 2 Ferredoxin (oxidized form 4:2) → 2 CO2 + 2 5'-Deoxyadenosine + 2 H+ + 2 L-Methionine + 2 NADP+ + Protoporphyrinogen IX + 2 Ferredoxin (reduced form 4:2) in the cytosol. Oxygen Independent coproporphyrinogen-III oxidase, encoded by WP_024982570.1.
- 0.000215957 10-Formyltetrahydrofolate + 0.497466 L-Alanine + 0.000215957 S-Adenosyl-L-methionine + 0.286451 L-Arginine + 0.233442 L-Asparagine + 0.233442 L-Aspartate + 52.4155 ATP + 0.00504062 Calcium + 0.00504062 Chloride + 0.000557809 CoA + 9.68419e-05 Co2+ + 0.129292 CTP + 0.000686609 Cu2+ + 0.0886878 L-Cysteine + 0.0253397 DATP + 0.0261638 DCTP + 0.0261638 DGTP + 0.0253397 DTTP + 0.000215957 FAD + 0.00650293 Fe2+ + 0.00756142 Fe3+ + 0.254849 L-Glutamine + 0.254849 L-Glutamate + 0.59329 Glycine + 0.208303 GTP + 47.0666 H2O + 0.0917461 L-Histidine + 0.281354 L-Isoleucine + 0.189029 Potassium + 0.436303 L-Leucine + 0.332324 L-Lysine + 0.148832 L-Methionine + 0.00840103 Magnesium + 0.000215957 5,10-Methylenetetrahydrofolate + 0.000669178 Mn2+ + 9.68419e-05 Menaquinol 8 + 0.00177318 NAD+ + 0.000432883 NADP+ + 0.179414 L-Phenylalanine + 0.214074 L-Proline + 0.000215957 Pyridoxal 5'-phosphate + 0.000215957 Riboflavin + 0.208977 L-Serine + 0.004201 Sulfate + 0.000215957 5,6,7,8-Tetrahydrofolate + 0.000215957 Thiamine diphosphate + 0.245675 L-Threonine + 0.0550478 L-Tryptophan + 0.133541 L-Tyrosine + 0.0968419 Undecaprenyl-diphospho-N-acetylmuramoyl-(N-acetylglucosamine)-L-ala-D-glu-meso-2,6-diaminopimeloyl-D-ala-D-ala + 0.139553 UTP + 0.409798 L-Valine + 0.000330231 Zinc → 52.2462 ADP + 52.2462 H+ + 52.242 Phosphate + 0.749462 Diphosphate in the cytosol. Biomass reaction, no gene assigned.
- O-Acetyl-L-serine + Thiosulfate → Acetate + S-Sulfo-L-cysteine in the cytosol. CYSS2 (EC 2.5.1.47), encoded by WP_024982151.1.
- L-Glutamate + Mercaptopyruvate → 2-Oxoglutarate + L-Cysteine in the cytosol. Cysteine transaminase irreversible (EC 2.6.1.3), no gene assigned.
- (S)-3-Hydroxydodecanoyl-CoA ⇌ H2O + Trans Dodec 2 enoyl CoA in the cytosol. 3 hydroxyacyl CoA dehydratase  3 hydroxydodecanoyl CoA, no gene assigned.
- Oxidized glutathione + 2 H2O ⇌ 2 Reduced glutathione + Hydrogen peroxide in the extracellular space. Glutathione peroxidase, encoded by WP_081764655.1.
- Acetoacetyl-CoA + H+ + NADH ⇌ NAD+ + S 3 Hydroxybutyryl CoA in the cytosol. 3 hydroxyacyl CoA dehydrogenase  acetoacetyl CoA, encoded by WP_024980801.1 or WP_024981084.1.
- S 3 Hydroxybutyryl CoA ⇌ Crotonoyl-CoA + H2O in the cytosol. 3 hydroxyacyl CoA dehydratase  3 hydroxybutanoyl CoA, no gene assigned.
- Acetoacetyl-CoA + Acetyl-CoA + H2O → CoA + H+ + Hydroxymethylglutaryl CoA in the cytosol. Hydroxymethylglutaryl CoA synthase (ir) (EC 2.3.3.10), encoded by WP_024980744.1.
- 2 H+ + 2 NADPH + Hydroxymethylglutaryl CoA → CoA + 2 NADP+ + R Mevalonate in the cytosol. Hydroxymethylglutaryl CoA reductase (ir) (EC 1.1.1.34), encoded by WP_024980334.1.
- 5-Formamido-1-(5-phospho-D-ribosyl)imidazole-4-carboxamide → H2O + IMP in the cytosol. IMP cyclohydrolase (EC 3.5.4.10), encoded by WP_024980315.1.
- (S)-2-Acetolactate + H+ + NADPH → (R)-2,3-Dihydroxy-3-methylbutanoate + NADP+ in the cytosol. Acetohydroxy acid isomeroreductase (EC 1.1.1.86), encoded by WP_024981823.1.
- 3-Phospho-D-glycerate ⇌ D-Glycerate 2-phosphate in the cytosol. Phosphoglycerate mutase (EC 5.4.2.12), encoded by WP_024980802.1.
- H2O + L Cystathionine → 2-Oxobutanoate + L-Cysteine + Ammonium in the cytosol. Cystathionine g lyase, encoded by WP_024979814.1.
- H2O + L Cystathionine → L-Homocysteine + Ammonium + Pyruvate in the cytosol. Cystathionine b lyase, encoded by WP_024980967.1.
- L-Homocysteine + L-Serine → H2O + L Cystathionine in the cytosol. Cystathionine b synthase, no gene assigned.

Genes: WP_024981030.1, WP_024982570.1, WP_024982151.1, WP_024979814.1, WP_024980967.1, WP_081764655.1, WP_024980801.1, WP_024981084.1, WP_024980334.1, WP_024980744.1, WP_024980315.1, WP_024981823.1, WP_024980802.1